Biotin metabolism in Bacteroides cellulosilyticus ERR2221262
Subsystem of AGORA2 Bacteroides cellulosilyticus ERR2221262, a genome-scale metabolic model of Bacteroides cellulosilyticus ERR2221262, version 2.01. It holds 4 reactions and 6 genes.

reaction | equation | compartment | EC | gene rule | PMID
AOXSr: 8-amino-7-oxononanoate synthase | L-alanine + H+ + Pimeloyl-CoA <-> 8-Amino-7-oxononanoate + CO2 + CoA | cytosol | 2.3.1.47 | ERR2221262.contigs.RAST.CDS.4408 or ERR2221262.contigs.RAST.CDS.3724 | -
AMAOTr: adenosylmethionine-8-amino-7-oxononanoate transaminase | 8-Amino-7-oxononanoate + S-Adenosyl-L-methionine <-> S-Adenosyl-4-methylthio-2-oxobutanoate + 7,8-Diaminononanoate | cytosol | 2.6.1.62 | ERR2221262.contigs.RAST.CDS.3723 | -
DBTS: dethiobiotin synthase | ATP + CO2 + 7,8-Diaminononanoate -> ADP + Dethiobiotin + 3 H+ + phosphate | cytosol | 6.3.3.3 | ERR2221262.contigs.RAST.CDS.3727 | -
BTNCLi: biotin-carboxyl-carrier-protein:carbon-dioxide ligase (ADP-forming) | Holocarboxylase (biotin covalent bound to Lys residue of apoC) + ATP + Bicarbonate -> ADP + Carboxybiotin-carboxyl-carrier protein + H+ + phosphate | cytosol | - | ERR2221262.contigs.RAST.CDS.313 and unknown gene and ERR2221262.contigs.RAST.CDS.312 and unknown gene | -